# Phosphatidylinositol signaling system - Hibiscus syriacus (Rose-of-Sharon)
KEGG pathway hsyr04070
Organism: Hibiscus syriacus (Rose-of-Sharon) (Eukaryotes > Plants > Eudicots > Mallow family)
The steps and any description are KEGG's general ones. This genome's genes are matched to them by orthology.
Class: Environmental Information Processing > Signal transduction

Reactions:
  1D-myo-Inositol 3-phosphate => myo-Inositol. 1D-myo-Inositol 3-phosphate + H2O <=> myo-Inositol + Orthophosphate (R01187, EC 3.1.3.25). Catalysed by myo-inositol-1(or 4)-monophosphatase: 120190614; inositol-phosphate phosphatase / L-galactose 1-phosphate phosphatase: 120190308, 120191338, 120194598; inositol-phosphate phosphatase / L-galactose 1-phosphate phosphatase / histidinol-phosphatase: 120175431, 120214810.
  myo-Inositol + CDP-diacylglycerol => 1-Phosphatidyl-D-myo-inositol. CDP-diacylglycerol + myo-Inositol <=> CMP + 1-Phosphatidyl-D-myo-inositol (R01802, EC 2.7.8.11). Catalysed by CDP-diacylglycerol--inositol 3-phosphatidyltransferase: 120133903, 120134341, 120145441, 120179262, 120203380, 120211237.
  1-Phosphatidyl-D-myo-inositol => 1,2-Diacyl-sn-glycerol + Inositol 1-phosphate. 1-Phosphatidyl-D-myo-inositol + H2O <=> Inositol 1-phosphate + 1,2-Diacyl-sn-glycerol (R03332, EC 3.1.4.11). Catalysed by phosphatidylinositol phospholipase C, delta: 120131499, 120142223, 120147179, 120194362, 120204169, 120205363, 120212153, 120212178, 120217548, 120217798.
  Inositol 1-phosphate => myo-Inositol. Inositol 1-phosphate + H2O <=> myo-Inositol + Orthophosphate (R01185, EC 3.1.3.25). Catalysed by myo-inositol-1(or 4)-monophosphatase: 120190614; inositol-phosphate phosphatase / L-galactose 1-phosphate phosphatase: 120190308, 120191338, 120194598; inositol-phosphate phosphatase / L-galactose 1-phosphate phosphatase / histidinol-phosphatase: 120175431, 120214810.
  1,2-Diacyl-sn-glycerol => Phosphatidate. ATP + 1,2-Diacyl-sn-glycerol <=> ADP + Phosphatidate (R02240, EC 2.7.1.107). Catalysed by diacylglycerol kinase (ATP): 120116532, 120117569, 120134631, 120149675, 120149831, 120149832, 120161235, 120161999, 120162788, 120163650, 120174071, 120177574, 120179462, 120184896, 120202127.
  Phosphatidate => CDP-diacylglycerol. CTP + Phosphatidate <=> Diphosphate + CDP-diacylglycerol (R01799, EC 2.7.7.41). Catalysed by phosphatidate cytidylyltransferase: 120119701, 120129540, 120170592, 120173994, 120189139, 120190674, 120194742, 120195765, 120198547, 120208221.
  1-Phosphatidyl-D-myo-inositol => 1-Phosphatidyl-1D-myo-inositol 4-phosphate. ATP + 1-Phosphatidyl-D-myo-inositol <=> ADP + 1-Phosphatidyl-1D-myo-inositol 4-phosphate (R03361, EC 2.7.1.67). Catalysed by phosphatidylinositol 4-kinase A: 120142645, 120171939, 120188339; phosphatidylinositol 4-kinase B: 120144560, 120147427.
  1-Phosphatidyl-1D-myo-inositol 4-phosphate => 1-Phosphatidyl-D-myo-inositol 4,5-bisphosphate. ATP + 1-Phosphatidyl-1D-myo-inositol 4-phosphate <=> ADP + 1-Phosphatidyl-D-myo-inositol 4,5-bisphosphate (R03469, EC 2.7.1.68). Catalysed by 1-phosphatidylinositol-4-phosphate 5-kinase: 120116905, 120118499, 120119223, 120129469, 120135466, 120143192, 120145848, 120150683, 120153416, 120153494, 120154560, 120154835, 120155597, 120155644, 120155832, 120157523, 120161076, 120171621, 120175313, 120176802, 120180387, 120183195, 120192983, 120195106, 120199451, 120200303, 120204527, 120209786, 120211695, 120213155.
  1-Phosphatidyl-D-myo-inositol 4,5-bisphosphate => D-myo-Inositol 1,4,5-trisphosphate + 1,2-Diacyl-sn-glycerol. 1-Phosphatidyl-D-myo-inositol 4,5-bisphosphate + H2O <=> D-myo-Inositol 1,4,5-trisphosphate + 1,2-Diacyl-sn-glycerol (R03435, EC 3.1.4.11). Catalysed by phosphatidylinositol phospholipase C, delta: 120131499, 120142223, 120147179, 120194362, 120204169, 120205363, 120212153, 120212178, 120217548, 120217798.
  1D-myo-Inositol 1,4-bisphosphate => myo-Inositol 4-phosphate. 1D-myo-Inositol 1,3,4-trisphosphate + H2O <=> D-myo-Inositol 3,4-bisphosphate + Orthophosphate (R03427, EC 3.1.3.57). Catalysed by 3'(2'), 5'-bisphosphate nucleotidase / inositol polyphosphate 1-phosphatase: 120140200, 120166767, 120175251.
  myo-Inositol 4-phosphate => myo-Inositol. myo-Inositol 4-phosphate + H2O <=> myo-Inositol + Orthophosphate (R01186, EC 3.1.3.25). Catalysed by myo-inositol-1(or 4)-monophosphatase: 120190614; inositol-phosphate phosphatase / L-galactose 1-phosphate phosphatase: 120190308, 120191338, 120194598; inositol-phosphate phosphatase / L-galactose 1-phosphate phosphatase / histidinol-phosphatase: 120175431, 120214810.
  1D-myo-Inositol 1,3,4-trisphosphate => D-myo-Inositol 3,4-bisphosphate. 1D-myo-Inositol 1,4-bisphosphate + H2O <=> myo-Inositol 4-phosphate + Orthophosphate (R03393, EC 3.1.3.57). Catalysed by 3'(2'), 5'-bisphosphate nucleotidase / inositol polyphosphate 1-phosphatase: 120140200, 120166767, 120175251.
  1D-myo-Inositol 1,3,4-trisphosphate => 1D-myo-Inositol 1,3,4,6-tetrakisphosphate. ATP + 1D-myo-Inositol 1,3,4-trisphosphate <=> ADP + 1D-myo-Inositol 1,3,4,6-tetrakisphosphate (R03429, EC 2.7.1.159). Catalysed by inositol-1,3,4-trisphosphate 5/6-kinase / inositol-tetrakisphosphate 1-kinase: 120118518, 120133556, 120135032, 120171635, 120175033, 120191666, 120194521, 120206724, 120207094, 120209854, 120213557, 120214929, 120216587.
  1D-myo-Inositol 1,3,4,6-tetrakisphosphate => 1D-myo-Inositol 1,3,4,5,6-pentakisphosphate. ATP + 1D-myo-Inositol 1,3,4,6-tetrakisphosphate <=> ADP + 1D-myo-Inositol 1,3,4,5,6-pentakisphosphate (R03478, EC 2.7.1.140). Catalysed by inositol-polyphosphate multikinase: 120174290, 120187011, 120189872, 120210066, 120210622.
  1D-myo-Inositol 1,3,4,5,6-pentakisphosphate => Phytic acid. Phytic acid + ADP <=> 1D-myo-Inositol 1,3,4,5,6-pentakisphosphate + ATP (R05202, EC 2.7.1.158). Catalysed by inositol-pentakisphosphate 2-kinase: 120113600, 120168240, 120169119, 120216679.
  Phytic acid => 1-Diphosinositol pentakisphosphate. ATP + Phytic acid <=> ADP + 1-Diphosinositol pentakisphosphate (R05799, EC 2.7.4.24). Catalysed by inositol-hexakisphosphate/diphosphoinositol-pentakisphosphate 1-kinase: 120138450, 120177458, 120203317, 120212906.
  5-PP-InsP5 => 1D-myo-Inositol 1,5-bis(diphosphate) 2,3,4,6-tetrakisphosphate. ATP + 5-PP-InsP5 <=> ADP + 1D-myo-Inositol 1,5-bis(diphosphate) 2,3,4,6-tetrakisphosphate (R08964, EC 2.7.4.24). Catalysed by inositol-hexakisphosphate/diphosphoinositol-pentakisphosphate 1-kinase: 120138450, 120177458, 120203317, 120212906.
  1D-myo-Inositol 1,3,4,5-tetrakisphosphate => 1D-myo-Inositol 1,3,4,5,6-pentakisphosphate. ATP + 1D-myo-Inositol 1,3,4,5-tetrakisphosphate <=> ADP + 1D-myo-Inositol 1,3,4,5,6-pentakisphosphate (R10953, EC 2.7.1.151). Catalysed by inositol-polyphosphate multikinase: 120174290, 120187011, 120189872, 120210066, 120210622.
  D-myo-Inositol 1,4,5-trisphosphate => 1D-myo-Inositol 1,4,5,6-tetrakisphosphate. ATP + D-myo-Inositol 1,4,5-trisphosphate <=> ADP + 1D-myo-Inositol 1,4,5,6-tetrakisphosphate (R05800, EC 2.7.1.151). Catalysed by inositol-polyphosphate multikinase: 120174290, 120187011, 120189872, 120210066, 120210622.
  1D-myo-Inositol 1,4,5,6-tetrakisphosphate => 1D-myo-Inositol 1,3,4,5,6-pentakisphosphate. ATP + 1D-myo-Inositol 1,4,5,6-tetrakisphosphate <=> ADP + 1D-myo-Inositol 1,3,4,5,6-pentakisphosphate (R05801, EC 2.7.1.151). Catalysed by inositol-polyphosphate multikinase: 120174290, 120187011, 120189872, 120210066, 120210622.
  1-Phosphatidyl-1D-myo-inositol 3-phosphate => 1-Phosphatidyl-D-myo-inositol. 1-Phosphatidyl-1D-myo-inositol 3-phosphate + H2O <=> 1-Phosphatidyl-D-myo-inositol + Orthophosphate (R03363, EC 3.1.3.67). Catalysed by phosphatidylinositol-3,4,5-trisphosphate 3-phosphatase and dual-specificity protein phosphatase PTEN: 120136079, 120171656, 120178136, 120181440, 120181737, 120201446.
  1-Phosphatidyl-D-myo-inositol => 1-Phosphatidyl-1D-myo-inositol 3-phosphate. ATP + 1-Phosphatidyl-D-myo-inositol <=> ADP + 1-Phosphatidyl-1D-myo-inositol 3-phosphate (R03362, EC 2.7.1.137). Catalysed by phosphatidylinositol 3-kinase: 120134413, 120211571.
  1-Phosphatidyl-1D-myo-inositol 3-phosphate => 1-Phosphatidyl-1D-myo-inositol 3,5-bisphosphate. ATP + 1-Phosphatidyl-1D-myo-inositol 3-phosphate <=> ADP + 1-Phosphatidyl-1D-myo-inositol 3,5-bisphosphate (R05802, EC 2.7.1.150). Catalysed by 1-phosphatidylinositol-3-phosphate 5-kinase: 120118021, 120125154, 120134611, 120147291, 120147705, 120150110, 120154361, 120157278, 120175910, 120180534, 120199052, 120201834.
  1-Phosphatidyl-1D-myo-inositol 3,5-bisphosphate => 1-Phosphatidyl-1D-myo-inositol 5-phosphate. 1-Phosphatidyl-1D-myo-inositol 3,5-bisphosphate + H2O <=> 1-Phosphatidyl-1D-myo-inositol 5-phosphate + Orthophosphate (R10928, EC 3.1.3.95). Catalysed by myotubularin-related protein 1/2: 120116793, 120162550, 120165080.
  Phosphatidylinositol-3,4,5-trisphosphate => 1-Phosphatidyl-D-myo-inositol 4,5-bisphosphate. Phosphatidylinositol-3,4,5-trisphosphate + H2O <=> 1-Phosphatidyl-D-myo-inositol 4,5-bisphosphate + Orthophosphate (R04513, EC 3.1.3.67). Catalysed by phosphatidylinositol-3,4,5-trisphosphate 3-phosphatase and dual-specificity protein phosphatase PTEN: 120136079, 120171656, 120178136, 120181440, 120181737, 120201446.
  1-Phosphatidyl-1D-myo-inositol 4-phosphate => 1,2-Diacyl-sn-glycerol + 1D-myo-Inositol 1,4-bisphosphate. 1-Phosphatidyl-1D-myo-inositol 4-phosphate + H2O <=> 1D-myo-Inositol 1,4-bisphosphate + 1,2-Diacyl-sn-glycerol (R10952, EC 3.1.4.11). Catalysed by phosphatidylinositol phospholipase C, delta: 120131499, 120142223, 120147179, 120194362, 120204169, 120205363, 120212153, 120212178, 120217548, 120217798.
  1-Phosphatidyl-D-myo-inositol => 1-Phosphatidyl-1D-myo-inositol 5-phosphate. ATP + 1-Phosphatidyl-D-myo-inositol <=> ADP + 1-Phosphatidyl-1D-myo-inositol 5-phosphate (R10951, EC 2.7.1.150). Catalysed by 1-phosphatidylinositol-3-phosphate 5-kinase: 120118021, 120125154, 120134611, 120147291, 120147705, 120150110, 120154361, 120157278, 120175910, 120180534, 120199052, 120201834.

Other genes on the map:
  120114893: calmodulin-like [K02183]
  120116395: calmodulin-7-like [K02183]
  120118405: calmodulin [K02183]
  120122258: probable calcium-binding protein CML47 [K02183]
  120124330: calmodulin-7-like [K02183]
  120132128: calmodulin-7 [K02183]
  120133134: calmodulin-like [K02183]
  120134965: calcium-binding protein CP1-like [K02183]
  120136000: probable calcium-binding protein CML46 [K02183]
  120141992: calmodulin-7 [K02183]
  120143437: calmodulin-7 [K02183]
  120143698: calmodulin-like [K02183]
  120144189: calmodulin-7 [K02183]
  120145742: calmodulin-7 [K02183]
  120149980: calmodulin-7-like [K02183]
  120152539: calcium-binding protein CP1-like [K02183]
  120155516: calmodulin-7 [K02183]
  120155752: calcium-binding protein CP1-like [K02183]
  120156877: calmodulin-7 [K02183]
  120158509: calcium-binding protein CP1-like [K02183]
  120159676: probable calcium-binding protein CML45 [K02183]
  120162235: calmodulin-7-like [K02183]
  120164718: calmodulin-2/4-like [K02183]
  120167691: calmodulin-2/4-like [K02183]
  120168128: calmodulin-7 isoform X1 [K02183]
  120170356: calmodulin-2/4-like isoform X1 [K02183]
  120172598: calmodulin [K02183]
  120174462: probable calcium-binding protein CML47 [K02183]
  120176263: probable calcium-binding protein CML46 [K02183]
  120181624: probable calcium-binding protein CML46 [K02183]
  120183303: calmodulin-7-like [K02183]
  120187235: probable calcium-binding protein CML45 [K02183]
  120187854: probable calcium-binding protein CML46 [K02183]
  120189293: calmodulin-2/4-like [K02183]
  120190689: probable calcium-binding protein CML46 [K02183]
  120193870: calmodulin-7-like [K02183]
  120195599: calmodulin-like [K02183]
  120203266: calmodulin [K02183]
  120203344: calmodulin-7 [K02183]
  120208388: probable calcium-binding protein CML46 [K02183]
  120209104: calmodulin-5/6/7/8 [K02183]
  120211681: calmodulin-7 [K02183]
  120212981: probable calcium-binding protein CML46 [K02183]
  120214476: probable calcium-binding protein CML46 [K02183]
